Pathway: Butanoate metabolism - Campylobacter lanienae
KEGG pathway clx00650
Organism: Campylobacter lanienae (Prokaryotes > Bacteria > Campylobacterota > Campylobacter)
Projected from a reference pathway through KEGG orthologs, so not all of it need apply to this organism.
Class: Metabolism > Carbohydrate metabolism

Reactions:
- Succinate <=> Fumarate. Quinone + Succinate <=> Hydroquinone + Fumarate (R02164, EC 1.3.5.1). Catalysed by succinate dehydrogenase flavoprotein subunit: frdA (CLAN_1062); succinate dehydrogenase iron-sulfur subunit: frdB (CLAN_1063); succinate dehydrogenase subunit C: frdC (CLAN_1061).
- Pyruvate => (S)-2-Acetolactate. (S)-2-Acetolactate + CO2 <=> 2 Pyruvate (R00226, EC 2.2.1.6). Catalysed by acetolactate synthase I/II/III large subunit: ilvI (CLAN_0809); acetolactate synthase I/III small subunit: ilvH (CLAN_0808).
- Pyruvate => Acetyl-CoA. 2 Reduced ferredoxin + Acetyl-CoA + CO2 + 2 H+ <=> 2 Oxidized ferredoxin + Pyruvate + CoA (R01196, EC 1.2.7.1, 1.2.7.11). Catalysed by 2-oxoglutarate/2-oxoacid ferredoxin oxidoreductase subunit alpha: oorA (CLAN_0848); 2-oxoglutarate/2-oxoacid ferredoxin oxidoreductase subunit beta: oorB (CLAN_0847); pyruvate-ferredoxin/flavodoxin oxidoreductase: por (CLAN_1290).
- Succinyl-CoA <=> Succinate. Succinyl-CoA + Acetate <=> Acetyl-CoA + Succinate (R10343, EC 2.8.3.18). Catalysed by succinyl-CoA:acetate CoA-transferase: CLAN_0745.
